RNA processing > organelle machinery > RNA modification > C-to-U RNA editing > PPR-type RNA editing factor activities > RNA editing factor (MEF12)
Punica granatum, MapMan bin assignment (PLAZA 5.0)

Identifier: 16.11.3.3.4.10
Parent bin: RNA processing > organelle machinery > RNA modification > C-to-U RNA editing > PPR-type RNA editing factor activities

Genes assigned to this bin (1):
- PGR042G2334
